Plant polysaccharide degradation in Lactobacillus rhamnosus ERR2221226
Subsystem of AGORA2 Lactobacillus rhamnosus ERR2221226, a genome-scale metabolic model of Lactobacillus rhamnosus ERR2221226, version 2.01. It holds 8 reactions and 59 genes.
Reactions are grouped by the subsystem they have in other AGORA2 strains.

1. a-galactosidase (melibiose) (GALS3), EC 3.2.1.22
   Water + Melibiose → D-Galactose + D-glucose  (cytoplasm)
   Genes: ERR2221226.contigs.RAST.CDS.120 or ERR2221226.contigs.RAST.CDS.1041 or ERR2221226.contigs.RAST.CDS.1535 or ERR2221226.contigs.RAST.CDS.367 or ERR2221226.contigs.RAST.CDS.1934 or ERR2221226.contigs.RAST.CDS.2613 or ERR2221226.contigs.RAST.CDS.56 or ERR2221226.contigs.RAST.CDS.1049 or ERR2221226.contigs.RAST.CDS.2410 or ERR2221226.contigs.RAST.CDS.671 or ERR2221226.contigs.RAST.CDS.454 or ERR2221226.contigs.RAST.CDS.1274 or ERR2221226.contigs.RAST.CDS.2512 or ERR2221226.contigs.RAST.CDS.855 or ERR2221226.contigs.RAST.CDS.144 or ERR2221226.contigs.RAST.CDS.287 or ERR2221226.contigs.RAST.CDS.2640 or ERR2221226.contigs.RAST.CDS.548 or ERR2221226.contigs.RAST.CDS.624 or ERR2221226.contigs.RAST.CDS.75 or ERR2221226.contigs.RAST.CDS.2703 or ERR2221226.contigs.RAST.CDS.662 or ERR2221226.contigs.RAST.CDS.2900 or ERR2221226.contigs.RAST.CDS.1309 or ERR2221226.contigs.RAST.CDS.515 or ERR2221226.contigs.RAST.CDS.1872 or ERR2221226.contigs.RAST.CDS.1447 or ERR2221226.contigs.RAST.CDS.2126 or ERR2221226.contigs.RAST.CDS.1806 or ERR2221226.contigs.RAST.CDS.1283 or ERR2221226.contigs.RAST.CDS.1048 or ERR2221226.contigs.RAST.CDS.868 or ERR2221226.contigs.RAST.CDS.1758 or ERR2221226.contigs.RAST.CDS.1967 or ERR2221226.contigs.RAST.CDS.1914 or ERR2221226.contigs.RAST.CDS.295 or ERR2221226.contigs.RAST.CDS.842 or ERR2221226.contigs.RAST.CDS.1011 or ERR2221226.contigs.RAST.CDS.1935 or ERR2221226.contigs.RAST.CDS.2702 or ERR2221226.contigs.RAST.CDS.2125 or ERR2221226.contigs.RAST.CDS.2327 or ERR2221226.contigs.RAST.CDS.1098 or ERR2221226.contigs.RAST.CDS.516 or ERR2221226.contigs.RAST.CDS.2390 or ERR2221226.contigs.RAST.CDS.861 or ERR2221226.contigs.RAST.CDS.462 or ERR2221226.contigs.RAST.CDS.2479 or ERR2221226.contigs.RAST.CDS.930 or ERR2221226.contigs.RAST.CDS.1058 or ERR2221226.contigs.RAST.CDS.555 or ERR2221226.contigs.RAST.CDS.2610 or ERR2221226.contigs.RAST.CDS.189 or ERR2221226.contigs.RAST.CDS.2167 or ERR2221226.contigs.RAST.CDS.1827 or ERR2221226.contigs.RAST.CDS.1059
   MetaNetX MNXR93706

2. a-galactosidase (stachyose) (STYSGH), EC 3.2.1.22
   Water + Stachyose ⇌ D-Galactose + Raffinose  (cytoplasm)
   Genes: ERR2221226.contigs.RAST.CDS.842 or ERR2221226.contigs.RAST.CDS.295 or ERR2221226.contigs.RAST.CDS.1967 or ERR2221226.contigs.RAST.CDS.1914 or ERR2221226.contigs.RAST.CDS.868 or ERR2221226.contigs.RAST.CDS.1048 or ERR2221226.contigs.RAST.CDS.1283 or ERR2221226.contigs.RAST.CDS.1806 or ERR2221226.contigs.RAST.CDS.1758 or ERR2221226.contigs.RAST.CDS.515 or ERR2221226.contigs.RAST.CDS.1447 or ERR2221226.contigs.RAST.CDS.2126 or ERR2221226.contigs.RAST.CDS.1872 or ERR2221226.contigs.RAST.CDS.1058 or ERR2221226.contigs.RAST.CDS.930 or ERR2221226.contigs.RAST.CDS.2167 or ERR2221226.contigs.RAST.CDS.2610 or ERR2221226.contigs.RAST.CDS.1827 or ERR2221226.contigs.RAST.CDS.1059 or ERR2221226.contigs.RAST.CDS.189 or ERR2221226.contigs.RAST.CDS.555 or ERR2221226.contigs.RAST.CDS.2479 or ERR2221226.contigs.RAST.CDS.462 or ERR2221226.contigs.RAST.CDS.861 or ERR2221226.contigs.RAST.CDS.2125 or ERR2221226.contigs.RAST.CDS.2390 or ERR2221226.contigs.RAST.CDS.1098 or ERR2221226.contigs.RAST.CDS.2327 or ERR2221226.contigs.RAST.CDS.516 or ERR2221226.contigs.RAST.CDS.1011 or ERR2221226.contigs.RAST.CDS.1935 or ERR2221226.contigs.RAST.CDS.2702 or ERR2221226.contigs.RAST.CDS.671 or ERR2221226.contigs.RAST.CDS.2410 or ERR2221226.contigs.RAST.CDS.1049 or ERR2221226.contigs.RAST.CDS.454 or ERR2221226.contigs.RAST.CDS.1274 or ERR2221226.contigs.RAST.CDS.1934 or ERR2221226.contigs.RAST.CDS.56 or ERR2221226.contigs.RAST.CDS.2613 or ERR2221226.contigs.RAST.CDS.1535 or ERR2221226.contigs.RAST.CDS.367 or ERR2221226.contigs.RAST.CDS.120 or ERR2221226.contigs.RAST.CDS.1041 or ERR2221226.contigs.RAST.CDS.2703 or ERR2221226.contigs.RAST.CDS.662 or ERR2221226.contigs.RAST.CDS.75 or ERR2221226.contigs.RAST.CDS.2900 or ERR2221226.contigs.RAST.CDS.1309 or ERR2221226.contigs.RAST.CDS.624 or ERR2221226.contigs.RAST.CDS.287 or ERR2221226.contigs.RAST.CDS.548 or ERR2221226.contigs.RAST.CDS.2640 or ERR2221226.contigs.RAST.CDS.2512 or ERR2221226.contigs.RAST.CDS.855 or ERR2221226.contigs.RAST.CDS.144
   MetaNetX MNXR35877

3. Raffinose galactohydrolase (RAFGH), EC 3.2.1.22
   Water + Raffinose → D-Galactose + Sucrose  (cytoplasm)
   Genes: ERR2221226.contigs.RAST.CDS.1011 or ERR2221226.contigs.RAST.CDS.1935 or ERR2221226.contigs.RAST.CDS.2702 or ERR2221226.contigs.RAST.CDS.2125 or ERR2221226.contigs.RAST.CDS.2327 or ERR2221226.contigs.RAST.CDS.1098 or ERR2221226.contigs.RAST.CDS.516 or ERR2221226.contigs.RAST.CDS.2390 or ERR2221226.contigs.RAST.CDS.462 or ERR2221226.contigs.RAST.CDS.861 or ERR2221226.contigs.RAST.CDS.2479 or ERR2221226.contigs.RAST.CDS.930 or ERR2221226.contigs.RAST.CDS.1058 or ERR2221226.contigs.RAST.CDS.555 or ERR2221226.contigs.RAST.CDS.2610 or ERR2221226.contigs.RAST.CDS.1059 or ERR2221226.contigs.RAST.CDS.2167 or ERR2221226.contigs.RAST.CDS.1827 or ERR2221226.contigs.RAST.CDS.189 or ERR2221226.contigs.RAST.CDS.515 or ERR2221226.contigs.RAST.CDS.1872 or ERR2221226.contigs.RAST.CDS.2126 or ERR2221226.contigs.RAST.CDS.1447 or ERR2221226.contigs.RAST.CDS.1806 or ERR2221226.contigs.RAST.CDS.1283 or ERR2221226.contigs.RAST.CDS.1048 or ERR2221226.contigs.RAST.CDS.868 or ERR2221226.contigs.RAST.CDS.1758 or ERR2221226.contigs.RAST.CDS.1914 or ERR2221226.contigs.RAST.CDS.1967 or ERR2221226.contigs.RAST.CDS.295 or ERR2221226.contigs.RAST.CDS.842 or ERR2221226.contigs.RAST.CDS.2512 or ERR2221226.contigs.RAST.CDS.855 or ERR2221226.contigs.RAST.CDS.144 or ERR2221226.contigs.RAST.CDS.287 or ERR2221226.contigs.RAST.CDS.548 or ERR2221226.contigs.RAST.CDS.2640 or ERR2221226.contigs.RAST.CDS.624 or ERR2221226.contigs.RAST.CDS.75 or ERR2221226.contigs.RAST.CDS.2703 or ERR2221226.contigs.RAST.CDS.662 or ERR2221226.contigs.RAST.CDS.1309 or ERR2221226.contigs.RAST.CDS.2900 or ERR2221226.contigs.RAST.CDS.120 or ERR2221226.contigs.RAST.CDS.1041 or ERR2221226.contigs.RAST.CDS.1535 or ERR2221226.contigs.RAST.CDS.367 or ERR2221226.contigs.RAST.CDS.1934 or ERR2221226.contigs.RAST.CDS.2613 or ERR2221226.contigs.RAST.CDS.56 or ERR2221226.contigs.RAST.CDS.1049 or ERR2221226.contigs.RAST.CDS.2410 or ERR2221226.contigs.RAST.CDS.671 or ERR2221226.contigs.RAST.CDS.454 or ERR2221226.contigs.RAST.CDS.1274
   MetaNetX MNXR32322

4. sucrose hydrolyzing enzyme (SUCR), EC 3.2.1.26
   Water + Sucrose → D-Fructose + D-glucose  (cytoplasm)
   Genes: ERR2221226.contigs.RAST.CDS.1678 or ERR2221226.contigs.RAST.CDS.2371 or ERR2221226.contigs.RAST.CDS.1677
   MetaNetX MNXR93687

5. Inulin degradation by beta-2->1-fructanase (INULINASE)
   29 Water + Chicory inulin → 29 D-Fructose + D-glucose  (cytoplasm)

6. Beta-2-1 fructan degradation, extracellular (KESTOASEe), EC 3.2.1.65
   2 Water + Kestose (2 fru, 1 glc inulin-type fructo-oligosaccharide) → 2 D-Fructose + D-glucose  (extracellular)

7. Beta-2-1 fructan degradation, extracellular (KESTOPTASEe), EC 3.2.1.65
   4 Water + Kestopentaose (4 fru, 1 glc inulin-type fructo-oligosaccharide) → 4 D-Fructose + D-glucose  (extracellular)

8. Beta-2-1 fructan degradation, extracellular (KESTOTTRASEe), EC 3.2.1.65
   3 Water + Kestotetraose (3 fru, 1 glc inulin-type fructo-oligosaccharide) → 3 D-Fructose + D-glucose  (extracellular)